Molybdopterin biosynthesis in Geobacillus kaustophilus HTA426

Class: Cofactor biosynthesis. Proteins placed by automatic annotation (unreviewed entries).

Member: molybdopterin molybdotransferase (EC 2.10.1.1). Genes: moeA (GK0772, Q5L1X3)
  adenylyl-molybdopterin + molybdate = Mo-molybdopterin + AMP + H(+) [RHEA:35047]
Member: GTP 3',8-cyclase (EC 4.1.99.22). Genes: narA (GK0770, Q5L1X5), moaA (GKP14, Q5QL53)
  GTP + AH2 + S-adenosyl-L-methionine = (8S)-3',8-cyclo-7,8-dihydroguanosine 5'-triphosphate + 5'-deoxyadenosine + L-methionine + A + H(+) [RHEA:49576]
Other members. Genes: GK2766 (Q5KW85)
